Regulon: Kaladp0039s0346 targets
Species: Kalanchoe laxiflora
Database: PlantRegMap
Method: promoter scan with the factor's binding motif, no further support

Genes with the motif in their promoter (363):
Kaladp0033s0001, Kaladp0040s0354, Kaladp0098s0164, Kaladp0016s0329, Kaladp0095s0588, Kaladp0047s0208, Kaladp0018s0263, Kaladp0040s0410, Kaladp0076s0328, Kaladp0047s0127, Kaladp0039s0080, Kaladp0068s0084, Kaladp0059s0024, Kaladp0010s0137, Kaladp0022s0017, Kaladp0060s0146, Kaladp0024s0493, Kaladp0034s0035, Kaladp0001s0155, Kaladp0047s0074, Kaladp0008s0874, Kaladp0001s0221, Kaladp0008s0582, Kaladp0272s0002, Kaladp0039s0170,
Kaladp0037s0182, Kaladp0095s0299, Kaladp0008s0482, Kaladp0039s0008, Kaladp0087s0106, Kaladp0972s0017, Kaladp0048s0870, Kaladp0039s0066, Kaladp0005s0010, Kaladp0094s0096, Kaladp0048s0338, Kaladp0058s0316, Kaladp0086s0066, Kaladp0006s0046, Kaladp0062s0149, Kaladp0065s0012, Kaladp0067s0063, Kaladp0020s0204, Kaladp0020s0111, Kaladp0038s0043, Kaladp0515s0199, Kaladp0022s0153, Kaladp0062s0142, Kaladp0024s0751, Kaladp0095s0793,
Kaladp0024s0800, Kaladp0055s0521, Kaladp0040s0081, Kaladp0001s0207, Kaladp0042s0335, Kaladp0015s0166, Kaladp0037s0204, Kaladp0150s0001, Kaladp0079s0048, Kaladp0867s0049, Kaladp0062s0218, Kaladp0048s0206, Kaladp0550s0022, Kaladp0001s0066, Kaladp0036s0147, Kaladp0024s0439, Kaladp0046s0283, Kaladp0039s0010, Kaladp0872s0001, Kaladp0002s0043, Kaladp0008s0258, Kaladp0018s0228, Kaladp0032s0369, Kaladp0042s0094, Kaladp0008s0291,
Kaladp0076s0363, Kaladp0079s0112, Kaladp0011s0640, Kaladp0039s0171, Kaladp0058s0588, Kaladp0011s1320, Kaladp0016s0090, Kaladp1006s0025, Kaladp0014s0037, Kaladp0043s0103, Kaladp0024s0535, Kaladp0058s0258, Kaladp0026s0059, Kaladp0101s0021, Kaladp0058s0232, Kaladp0008s0878, Kaladp0081s0052, Kaladp0071s0260, Kaladp0029s0033, Kaladp0055s0211, Kaladp0060s0264, Kaladp0096s0068, Kaladp0099s0129, Kaladp0082s0067, Kaladp0472s0030,
Kaladp0173s0001, Kaladp0056s0069, Kaladp0087s0184, Kaladp0018s0259, Kaladp0349s0001, Kaladp0031s0104, Kaladp0424s0009, Kaladp0064s0119, Kaladp0051s0080, Kaladp0047s0099, Kaladp0082s0132, Kaladp0037s0336, Kaladp0011s0648, Kaladp0016s0188, Kaladp0099s0053, Kaladp0037s0502, Kaladp0081s0154, Kaladp0083s0080, Kaladp0674s0076, Kaladp0008s0775, Kaladp0012s0106, Kaladp0039s0362, Kaladp0082s0020, Kaladp0057s0108, Kaladp0095s0804,
Kaladp0039s0169, Kaladp0042s0300, Kaladp0068s0153, Kaladp0083s0046, Kaladp0094s0062, Kaladp0059s0225, Kaladp0024s0768, Kaladp0027s0086, Kaladp0042s0206, Kaladp0026s0016, Kaladp0039s0607, Kaladp0039s0603, Kaladp0071s0021, Kaladp0101s0123, Kaladp0520s0003, Kaladp0048s0051, Kaladp0011s0086, Kaladp0081s0113, Kaladp0010s0138, Kaladp0010s0135, Kaladp0515s0115, Kaladp0055s0473, Kaladp0053s0396, Kaladp0053s0651, Kaladp0056s0152,
Kaladp0068s0290, Kaladp0003s0040, Kaladp0055s0035, Kaladp0095s0171, Kaladp0039s0372, Kaladp0060s0088, Kaladp0867s0012, Kaladp0011s0799, Kaladp0021s0021, Kaladp1078s0001, Kaladp0008s0042, Kaladp0098s0190, Kaladp0008s0174, Kaladp0012s0043, Kaladp0055s0515, Kaladp0011s0342, Kaladp0067s0033, Kaladp0996s0012, Kaladp0095s0149, Kaladp0024s0731, Kaladp0630s0007, Kaladp0131s0034, Kaladp0095s0259, Kaladp0076s0278, Kaladp0032s0142,
Kaladp0037s0208, Kaladp0039s0122, Kaladp0018s0022, Kaladp0057s0017, Kaladp0083s0009, Kaladp0008s0776, Kaladp0005s0047, Kaladp0053s0147, Kaladp0076s0230, Kaladp0671s0009, Kaladp0016s0395, Kaladp0094s0007, Kaladp0053s0240, Kaladp0058s0662, Kaladp0048s0712, Kaladp0060s0260, Kaladp0602s0001, Kaladp0024s0819, Kaladp0047s0241, Kaladp0024s0690, Kaladp0045s0273, Kaladp0036s0301, Kaladp0071s0376, Kaladp0630s0003, Kaladp0036s0149,
Kaladp0418s0028, Kaladp0045s0213, Kaladp0062s0124, Kaladp0008s0866, Kaladp0024s0898, Kaladp0055s0243, Kaladp0048s0289, Kaladp0058s0329, Kaladp0093s0154, Kaladp0011s0772, Kaladp0012s0077, Kaladp0045s0329, Kaladp0008s0175, Kaladp0050s0234, Kaladp0008s0431, Kaladp0840s0029, Kaladp0055s0175, Kaladp0100s0104, Kaladp0131s0042, Kaladp0080s0054, Kaladp0042s0307, Kaladp0058s0629, Kaladp0040s0282, Kaladp0068s0090, Kaladp0012s0104,
Kaladp0011s0408, Kaladp1006s0015, Kaladp0009s0067, Kaladp0014s0027, Kaladp0048s0979, Kaladp0053s0118, Kaladp0053s0576, Kaladp0034s0200, Kaladp0082s0002, Kaladp0037s0260, Kaladp0095s0647, Kaladp0003s0041, Kaladp0011s0787, Kaladp0095s0096, Kaladp0039s0200, Kaladp0005s0070, Kaladp0033s0091, Kaladp0822s0018, Kaladp0032s0211, Kaladp0040s0681, Kaladp0034s0198, Kaladp0083s0047, Kaladp0037s0337, Kaladp0032s0180, Kaladp0010s0084,
Kaladp0058s0204, Kaladp0086s0037, Kaladp0009s0072, Kaladp0040s0263, Kaladp0058s0308, Kaladp0048s0655, Kaladp0056s0081, Kaladp0630s0004, Kaladp0005s0011, Kaladp0083s0007, Kaladp0011s0415, Kaladp0076s0221, Kaladp0018s0058, Kaladp0418s0002, Kaladp0024s0530, Kaladp0027s0031, Kaladp0101s0132, Kaladp0029s0113, Kaladp0011s0012, Kaladp0038s0074, Kaladp0839s0009, Kaladp0172s0027, Kaladp0024s0899, Kaladp0972s0003, Kaladp0036s0082,
Kaladp0102s0009, Kaladp0016s0073, Kaladp0044s0097, Kaladp0093s0056, Kaladp0033s0002, Kaladp0476s0003, Kaladp0027s0085, Kaladp0029s0102, Kaladp0031s0144, Kaladp0040s0444, Kaladp0026s0050, Kaladp0033s0184, Kaladp0031s0143, Kaladp0024s0861, Kaladp0042s0080, Kaladp0045s0025, Kaladp0095s0682, Kaladp0081s0051, Kaladp0515s0235, Kaladp0056s0112, Kaladp0006s0047, Kaladp0039s0542, Kaladp0008s0730, Kaladp0427s0021, Kaladp0030s0117,
Kaladp0037s0349, Kaladp0053s0575, Kaladp0979s0009, Kaladp0085s0039, Kaladp1228s0009, Kaladp0003s0120, Kaladp0011s0344, Kaladp0002s0060, Kaladp0022s0235, Kaladp0100s0027, Kaladp0026s0126, Kaladp0018s0229, Kaladp0060s0461, Kaladp0010s0162, Kaladp0008s0301, Kaladp0081s0337, Kaladp0011s0099, Kaladp0034s0055, Kaladp0091s0165, Kaladp0079s0161, Kaladp0022s0033, Kaladp0016s0257, Kaladp0032s0293, Kaladp0048s0254, Kaladp0039s0017,
Kaladp0092s0098, Kaladp0018s0142, Kaladp0630s0058, Kaladp0027s0030, Kaladp0053s0395, Kaladp0149s0002, Kaladp0086s0052, Kaladp0001s0034, Kaladp0047s0075, Kaladp0010s0189, Kaladp0100s0023, Kaladp0060s0139, Kaladp0192s0047, Kaladp0024s0970, Kaladp0039s0521, Kaladp0016s0201, Kaladp0039s0359, Kaladp0079s0104, Kaladp0036s0294, Kaladp0047s0126, Kaladp0172s0026, Kaladp0008s0729, Kaladp0607s0016, Kaladp0427s0011, Kaladp0009s0066,
Kaladp0073s0096, Kaladp0011s0018, Kaladp0075s0073, Kaladp0081s0127, Kaladp0100s0002, Kaladp0020s0156, Kaladp0630s0006, Kaladp0040s0244, Kaladp0048s0542, Kaladp0048s0098, Kaladp0008s0032, Kaladp0068s0196, Kaladp0015s0138
